Organism: Solanum melongena
Source: PlantRegMap (part 1 of 2)
Method: promoter scan with the factor's binding motif, no further support

Genes with the motif in their promoter (1854):
Sme2.5_24766.1_g00001.1, Sme2.5_02154.1_g00004.1, Sme2.5_16150.1_g00003.1, Sme2.5_21786.1_g00002.1, Sme2.5_03935.1_g00002.1, Sme2.5_11138.1_g00001.1, Sme2.5_01222.1_g00013.1, Sme2.5_24775.1_g00002.1, Sme2.5_05107.1_g00006.1, Sme2.5_05928.1_g00002.1, Sme2.5_16330.1_g00001.1, Sme2.5_02214.1_g00002.1, Sme2.5_14961.1_g00001.1, Sme2.5_00818.1_g00007.1, Sme2.5_01456.1_g00005.1, Sme2.5_09666.1_g00002.1, Sme2.5_13990.1_g00002.1, Sme2.5_02239.1_g00003.1, Sme2.5_01754.1_g00010.1, Sme2.5_00548.1_g00002.1, Sme2.5_04052.1_g00005.1, Sme2.5_00435.1_g00007.1, Sme2.5_09709.1_g00002.1, Sme2.5_06786.1_g00004.1, Sme2.5_01764.1_g00001.1,
Sme2.5_04551.1_g00001.1, Sme2.5_10310.1_g00003.1, Sme2.5_06968.1_g00004.1, Sme2.5_00168.1_g00015.1, Sme2.5_01074.1_g00004.1, Sme2.5_11275.1_g00002.1, Sme2.5_00366.1_g00001.1, Sme2.5_01341.1_g00002.1, Sme2.5_03918.1_g00004.1, Sme2.5_05208.1_g00003.1, Sme2.5_00201.1_g00006.1, Sme2.5_02080.1_g00005.1, Sme2.5_00046.1_g00011.1, Sme2.5_06034.1_g00003.1, Sme2.5_07057.1_g00006.1, Sme2.5_00508.1_g00001.1, Sme2.5_01621.1_g00002.1, Sme2.5_08975.1_g00002.1, Sme2.5_09600.1_g00002.1, Sme2.5_00374.1_g00013.1, Sme2.5_00115.1_g00017.1, Sme2.5_05314.1_g00001.1, Sme2.5_00031.1_g00007.1, Sme2.5_06953.1_g00002.1, Sme2.5_03048.1_g00002.1,
Sme2.5_04333.1_g00004.1, Sme2.5_03737.1_g00006.1, Sme2.5_07364.1_g00001.1, Sme2.5_00035.1_g00013.1, Sme2.5_00736.1_g00009.1, Sme2.5_07270.1_g00004.1, Sme2.5_01639.1_g00004.1, Sme2.5_00553.1_g00013.1, Sme2.5_03308.1_g00002.1, Sme2.5_21107.1_g00001.1, Sme2.5_15858.1_g00001.1, Sme2.5_18889.1_g00001.1, Sme2.5_02301.1_g00009.1, Sme2.5_01002.1_g00002.1, Sme2.5_08220.1_g00003.1, Sme2.5_05343.1_g00008.1, Sme2.5_01546.1_g00007.1, Sme2.5_05268.1_g00005.1, Sme2.5_03803.1_g00004.1, Sme2.5_07044.1_g00002.1, Sme2.5_04825.1_g00002.1, Sme2.5_04898.1_g00003.1, Sme2.5_14433.1_g00002.1, Sme2.5_01191.1_g00003.1, Sme2.5_00080.1_g00006.1,
Sme2.5_08745.1_g00003.1, Sme2.5_10868.1_g00001.1, Sme2.5_01844.1_g00003.1, Sme2.5_04892.1_g00006.1, Sme2.5_02779.1_g00008.1, Sme2.5_07640.1_g00003.1, Sme2.5_11379.1_g00002.1, Sme2.5_06324.1_g00002.1, Sme2.5_02960.1_g00009.1, Sme2.5_00590.1_g00008.1, Sme2.5_01484.1_g00008.1, Sme2.5_00475.1_g00006.1, Sme2.5_03615.1_g00003.1, Sme2.5_08239.1_g00002.1, Sme2.5_17574.1_g00002.1, Sme2.5_02045.1_g00004.1, Sme2.5_05923.1_g00004.1, Sme2.5_17122.1_g00002.1, Sme2.5_15712.1_g00001.1, Sme2.5_00048.1_g00016.1, Sme2.5_12134.1_g00001.1, Sme2.5_01348.1_g00013.1, Sme2.5_00137.1_g00010.1, Sme2.5_03607.1_g00001.1, Sme2.5_02321.1_g00006.1,
Sme2.5_13600.1_g00002.1, Sme2.5_06480.1_g00005.1, Sme2.5_01133.1_g00009.1, Sme2.5_00245.1_g00001.1, Sme2.5_00103.1_g00016.1, Sme2.5_06433.1_g00003.1, Sme2.5_03203.1_g00010.1, Sme2.5_03057.1_g00001.1, Sme2.5_18401.1_g00001.1, Sme2.5_01685.1_g00005.1, Sme2.5_07441.1_g00002.1, Sme2.5_03668.1_g00005.1, Sme2.5_05265.1_g00001.1, Sme2.5_24175.1_g00001.1, Sme2.5_22511.1_g00001.1, Sme2.5_00287.1_g00005.1, Sme2.5_00962.1_g00001.1, Sme2.5_16470.1_g00001.1, Sme2.5_17574.1_g00001.1, Sme2.5_17003.1_g00001.1, Sme2.5_01113.1_g00016.1, Sme2.5_04309.1_g00003.1, Sme2.5_00866.1_g00010.1, Sme2.5_18422.1_g00001.1, Sme2.5_00901.1_g00007.1,
Sme2.5_03955.1_g00001.1, Sme2.5_00089.1_g00015.1, Sme2.5_09993.1_g00002.1, Sme2.5_11134.1_g00002.1, Sme2.5_03667.1_g00005.1, Sme2.5_04562.1_g00004.1, Sme2.5_15290.1_g00001.1, Sme2.5_08703.1_g00001.1, Sme2.5_09223.1_g00002.1, Sme2.5_00035.1_g00014.1, Sme2.5_04156.1_g00004.1, Sme2.5_20172.1_g00001.1, Sme2.5_19683.1_g00001.1, Sme2.5_05948.1_g00001.1, Sme2.5_01542.1_g00006.1, Sme2.5_03847.1_g00008.1, Sme2.5_01859.1_g00009.1, Sme2.5_00368.1_g00008.1, Sme2.5_11152.1_g00001.1, Sme2.5_29947.1_g00001.1, Sme2.5_04716.1_g00004.1, Sme2.5_01694.1_g00009.1, Sme2.5_00674.1_g00003.1, Sme2.5_00235.1_g00007.1, Sme2.5_09419.1_g00002.1,
Sme2.5_05470.1_g00001.1, Sme2.5_02080.1_g00004.1, Sme2.5_01410.1_g00003.1, Sme2.5_04239.1_g00002.1, Sme2.5_01037.1_g00003.1, Sme2.5_00438.1_g00011.1, Sme2.5_01852.1_g00003.1, Sme2.5_06618.1_g00001.1, Sme2.5_00082.1_g00010.1, Sme2.5_05107.1_g00001.1, Sme2.5_21142.1_g00001.1, Sme2.5_00278.1_g00010.1, Sme2.5_06864.1_g00003.1, Sme2.5_09613.1_g00001.1, Sme2.5_00193.1_g00022.1, Sme2.5_05313.1_g00003.1, Sme2.5_01616.1_g00007.1, Sme2.5_04755.1_g00005.1, Sme2.5_13270.1_g00003.1, Sme2.5_00411.1_g00012.1, Sme2.5_10691.1_g00001.1, Sme2.5_03757.1_g00002.1, Sme2.5_04123.1_g00001.1, Sme2.5_03750.1_g00003.1, Sme2.5_03004.1_g00005.1,
Sme2.5_04663.1_g00006.1, Sme2.5_04719.1_g00005.1, Sme2.5_01500.1_g00001.1, Sme2.5_03258.1_g00003.1, Sme2.5_00349.1_g00011.1, Sme2.5_09295.1_g00003.1, Sme2.5_01832.1_g00006.1, Sme2.5_10857.1_g00002.1, Sme2.5_03618.1_g00002.1, Sme2.5_02257.1_g00006.1, Sme2.5_00012.1_g00001.1, Sme2.5_01109.1_g00005.1, Sme2.5_00935.1_g00016.1, Sme2.5_20400.1_g00001.1, Sme2.5_00620.1_g00003.1, Sme2.5_00986.1_g00006.1, Sme2.5_01154.1_g00011.1, Sme2.5_03145.1_g00004.1, Sme2.5_13523.1_g00001.1, Sme2.5_03619.1_g00002.1, Sme2.5_06425.1_g00001.1, Sme2.5_05283.1_g00002.1, Sme2.5_03891.1_g00004.1, Sme2.5_00832.1_g00006.1, Sme2.5_00150.1_g00006.1,
Sme2.5_04489.1_g00002.1, Sme2.5_02370.1_g00008.1, Sme2.5_08683.1_g00001.1, Sme2.5_00213.1_g00001.1, Sme2.5_06731.1_g00003.1, Sme2.5_00166.1_g00018.1, Sme2.5_00802.1_g00003.1, Sme2.5_03092.1_g00009.1, Sme2.5_02361.1_g00003.1, Sme2.5_01148.1_g00007.1, Sme2.5_15815.1_g00001.1, Sme2.5_01259.1_g00001.1, Sme2.5_01980.1_g00017.1, Sme2.5_01137.1_g00005.1, Sme2.5_00572.1_g00008.1, Sme2.5_10857.1_g00003.1, Sme2.5_00602.1_g00005.1, Sme2.5_02195.1_g00008.1, Sme2.5_10632.1_g00002.1, Sme2.5_03346.1_g00006.1, Sme2.5_00123.1_g00005.1, Sme2.5_13621.1_g00002.1, Sme2.5_00831.1_g00005.1, Sme2.5_00468.1_g00023.1, Sme2.5_10509.1_g00001.1,
Sme2.5_09903.1_g00004.1, Sme2.5_01553.1_g00007.1, Sme2.5_01645.1_g00001.1, Sme2.5_14015.1_g00001.1, Sme2.5_01588.1_g00008.1, Sme2.5_01295.1_g00003.1, Sme2.5_12096.1_g00003.1, Sme2.5_06660.1_g00003.1, Sme2.5_02630.1_g00009.1, Sme2.5_07009.1_g00007.1, Sme2.5_00436.1_g00011.1, Sme2.5_00089.1_g00017.1, Sme2.5_01449.1_g00003.1, Sme2.5_00885.1_g00008.1, Sme2.5_20691.1_g00001.1, Sme2.5_06716.1_g00001.1, Sme2.5_01575.1_g00009.1, Sme2.5_06945.1_g00003.1, Sme2.5_01326.1_g00004.1, Sme2.5_00784.1_g00005.1, Sme2.5_04936.1_g00004.1, Sme2.5_01074.1_g00001.1, Sme2.5_05986.1_g00001.1, Sme2.5_06367.1_g00001.1, Sme2.5_03089.1_g00003.1,
Sme2.5_00400.1_g00001.1, Sme2.5_03771.1_g00003.1, Sme2.5_04733.1_g00003.1, Sme2.5_11083.1_g00001.1, Sme2.5_09931.1_g00001.1, Sme2.5_00949.1_g00013.1, Sme2.5_10385.1_g00001.1, Sme2.5_01246.1_g00002.1, Sme2.5_00976.1_g00001.1, Sme2.5_02119.1_g00011.1, Sme2.5_01326.1_g00011.1, Sme2.5_00439.1_g00014.1, Sme2.5_20767.1_g00001.1, Sme2.5_00704.1_g00002.1, Sme2.5_00287.1_g00010.1, Sme2.5_02625.1_g00004.1, Sme2.5_17276.1_g00002.1, Sme2.5_08366.1_g00003.1, Sme2.5_00876.1_g00003.1, Sme2.5_00370.1_g00027.1, Sme2.5_17162.1_g00002.1, Sme2.5_09725.1_g00002.1, Sme2.5_04955.1_g00005.1, Sme2.5_06013.1_g00002.1, Sme2.5_03475.1_g00011.1,
Sme2.5_12140.1_g00005.1, Sme2.5_10896.1_g00001.1, Sme2.5_02203.1_g00007.1, Sme2.5_02713.1_g00003.1, Sme2.5_00754.1_g00019.1, Sme2.5_01698.1_g00010.1, Sme2.5_00207.1_g00014.1, Sme2.5_02349.1_g00005.1, Sme2.5_00633.1_g00004.1, Sme2.5_18397.1_g00002.1, Sme2.5_08147.1_g00002.1, Sme2.5_00635.1_g00002.1, Sme2.5_00906.1_g00005.1, Sme2.5_12436.1_g00002.1, Sme2.5_09451.1_g00002.1, Sme2.5_01071.1_g00011.1, Sme2.5_01647.1_g00005.1, Sme2.5_00673.1_g00013.1, Sme2.5_00678.1_g00006.1, Sme2.5_00457.1_g00004.1, Sme2.5_15108.1_g00002.1, Sme2.5_00415.1_g00005.1, Sme2.5_13587.1_g00002.1, Sme2.5_03556.1_g00006.1, Sme2.5_09864.1_g00002.1,
Sme2.5_12191.1_g00001.1, Sme2.5_05609.1_g00003.1, Sme2.5_04771.1_g00004.1, Sme2.5_00374.1_g00003.1, Sme2.5_04885.1_g00004.1, Sme2.5_04688.1_g00001.1, Sme2.5_04117.1_g00008.1, Sme2.5_01278.1_g00009.1, Sme2.5_03951.1_g00003.1, Sme2.5_03831.1_g00005.1, Sme2.5_06005.1_g00003.1, Sme2.5_01546.1_g00001.1, Sme2.5_30838.1_g00001.1, Sme2.5_07291.1_g00004.1, Sme2.5_02118.1_g00007.1, Sme2.5_05246.1_g00001.1, Sme2.5_07462.1_g00003.1, Sme2.5_12250.1_g00001.1, Sme2.5_01308.1_g00005.1, Sme2.5_00390.1_g00001.1, Sme2.5_01837.1_g00007.1, Sme2.5_06445.1_g00005.1, Sme2.5_05047.1_g00002.1, Sme2.5_01961.1_g00006.1, Sme2.5_00250.1_g00006.1,
Sme2.5_01247.1_g00005.1, Sme2.5_03992.1_g00007.1, Sme2.5_11879.1_g00001.1, Sme2.5_00653.1_g00010.1, Sme2.5_00472.1_g00010.1, Sme2.5_02007.1_g00003.1, Sme2.5_00128.1_g00007.1, Sme2.5_05855.1_g00004.1, Sme2.5_00050.1_g00004.1, Sme2.5_04147.1_g00001.1, Sme2.5_12512.1_g00004.1, Sme2.5_02382.1_g00007.1, Sme2.5_00191.1_g00013.1, Sme2.5_00027.1_g00026.1, Sme2.5_01489.1_g00002.1, Sme2.5_19244.1_g00001.1, Sme2.5_07108.1_g00002.1, Sme2.5_00103.1_g00026.1, Sme2.5_03863.1_g00003.1, Sme2.5_03248.1_g00001.1, Sme2.5_11576.1_g00003.1, Sme2.5_09916.1_g00002.1, Sme2.5_01023.1_g00005.1, Sme2.5_03877.1_g00008.1, Sme2.5_01415.1_g00006.1,
Sme2.5_02282.1_g00005.1, Sme2.5_00990.1_g00009.1, Sme2.5_14004.1_g00002.1, Sme2.5_05776.1_g00004.1, Sme2.5_17116.1_g00002.1, Sme2.5_06875.1_g00004.1, Sme2.5_00312.1_g00011.1, Sme2.5_00074.1_g00008.1, Sme2.5_03290.1_g00004.1, Sme2.5_07559.1_g00003.1, Sme2.5_00783.1_g00006.1, Sme2.5_00164.1_g00007.1, Sme2.5_01087.1_g00010.1, Sme2.5_07857.1_g00004.1, Sme2.5_18829.1_g00004.1, Sme2.5_02132.1_g00009.1, Sme2.5_10154.1_g00004.1, Sme2.5_23227.1_g00003.1, Sme2.5_08706.1_g00002.1, Sme2.5_21566.1_g00001.1, Sme2.5_02607.1_g00005.1, Sme2.5_00310.1_g00017.1, Sme2.5_10391.1_g00007.1, Sme2.5_14834.1_g00001.1, Sme2.5_03755.1_g00002.1,
Sme2.5_01574.1_g00004.1, Sme2.5_02084.1_g00005.1, Sme2.5_11257.1_g00002.1, Sme2.5_07560.1_g00002.1, Sme2.5_02108.1_g00008.1, Sme2.5_03561.1_g00010.1, Sme2.5_04998.1_g00003.1, Sme2.5_06462.1_g00002.1, Sme2.5_05119.1_g00007.1, Sme2.5_01190.1_g00007.1, Sme2.5_13839.1_g00001.1, Sme2.5_15810.1_g00003.1, Sme2.5_03552.1_g00006.1, Sme2.5_07009.1_g00006.1, Sme2.5_01189.1_g00012.1, Sme2.5_08052.1_g00004.1, Sme2.5_19577.1_g00001.1, Sme2.5_02492.1_g00006.1, Sme2.5_14420.1_g00006.1, Sme2.5_07163.1_g00002.1, Sme2.5_05285.1_g00005.1, Sme2.5_03704.1_g00003.1, Sme2.5_03943.1_g00003.1, Sme2.5_10960.1_g00004.1, Sme2.5_01097.1_g00020.1,
Sme2.5_02301.1_g00001.1, Sme2.5_04026.1_g00002.1, Sme2.5_06634.1_g00002.1, Sme2.5_01593.1_g00004.1, Sme2.5_13957.1_g00002.1, Sme2.5_09261.1_g00001.1, Sme2.5_03396.1_g00002.1, Sme2.5_07559.1_g00004.1, Sme2.5_05447.1_g00005.1, Sme2.5_16052.1_g00001.1, Sme2.5_28535.1_g00001.1, Sme2.5_07677.1_g00006.1, Sme2.5_01874.1_g00002.1, Sme2.5_24021.1_g00001.1, Sme2.5_05509.1_g00003.1, Sme2.5_01974.1_g00005.1, Sme2.5_25799.1_g00001.1, Sme2.5_01614.1_g00011.1, Sme2.5_03931.1_g00006.1, Sme2.5_04458.1_g00005.1, Sme2.5_12696.1_g00001.1, Sme2.5_00325.1_g00007.1, Sme2.5_18082.1_g00002.1, Sme2.5_00676.1_g00016.1, Sme2.5_29132.1_g00001.1,
Sme2.5_01791.1_g00002.1, Sme2.5_11186.1_g00003.1, Sme2.5_00815.1_g00003.1, Sme2.5_09313.1_g00003.1, Sme2.5_00923.1_g00003.1, Sme2.5_00411.1_g00013.1, Sme2.5_12421.1_g00003.1, Sme2.5_05021.1_g00002.1, Sme2.5_02350.1_g00004.1, Sme2.5_07436.1_g00005.1, Sme2.5_15448.1_g00002.1, Sme2.5_01016.1_g00004.1, Sme2.5_14962.1_g00003.1, Sme2.5_11716.1_g00002.1, Sme2.5_01034.1_g00012.1, Sme2.5_10343.1_g00002.1, Sme2.5_03429.1_g00002.1, Sme2.5_10546.1_g00004.1, Sme2.5_00774.1_g00003.1, Sme2.5_00330.1_g00010.1, Sme2.5_12113.1_g00004.1, Sme2.5_00321.1_g00017.1, Sme2.5_01603.1_g00002.1, Sme2.5_12245.1_g00002.1, Sme2.5_12172.1_g00001.1,
Sme2.5_01188.1_g00007.1, Sme2.5_02730.1_g00015.1, Sme2.5_03499.1_g00002.1, Sme2.5_00003.1_g00021.1, Sme2.5_01419.1_g00005.1, Sme2.5_13987.1_g00001.1, Sme2.5_01748.1_g00006.1, Sme2.5_18085.1_g00002.1, Sme2.5_00226.1_g00031.1, Sme2.5_29161.1_g00001.1, Sme2.5_00091.1_g00005.1, Sme2.5_00249.1_g00012.1, Sme2.5_06461.1_g00006.1, Sme2.5_00835.1_g00019.1, Sme2.5_00852.1_g00005.1, Sme2.5_06327.1_g00003.1, Sme2.5_08550.1_g00001.1, Sme2.5_00472.1_g00017.1, Sme2.5_03088.1_g00003.1, Sme2.5_00810.1_g00005.1, Sme2.5_15318.1_g00002.1, Sme2.5_00889.1_g00016.1, Sme2.5_18821.1_g00001.1, Sme2.5_00042.1_g00024.1, Sme2.5_02798.1_g00003.1,
Sme2.5_03036.1_g00010.1, Sme2.5_10720.1_g00002.1, Sme2.5_01277.1_g00009.1, Sme2.5_09942.1_g00003.1, Sme2.5_15592.1_g00004.1, Sme2.5_01915.1_g00008.1, Sme2.5_08744.1_g00003.1, Sme2.5_04393.1_g00003.1, Sme2.5_02175.1_g00008.1, Sme2.5_00419.1_g00012.1, Sme2.5_09539.1_g00003.1, Sme2.5_00117.1_g00015.1, Sme2.5_11446.1_g00003.1, Sme2.5_06897.1_g00002.1, Sme2.5_01262.1_g00006.1, Sme2.5_00009.1_g00021.1, Sme2.5_00789.1_g00003.1, Sme2.5_00212.1_g00007.1, Sme2.5_04149.1_g00004.1, Sme2.5_13743.1_g00002.1, Sme2.5_01266.1_g00006.1, Sme2.5_04008.1_g00005.1, Sme2.5_01838.1_g00007.1, Sme2.5_00001.1_g00013.1, Sme2.5_08136.1_g00002.1,
Sme2.5_05170.1_g00003.1, Sme2.5_27233.1_g00001.1, Sme2.5_02710.1_g00003.1, Sme2.5_00630.1_g00004.1, Sme2.5_14810.1_g00001.1, Sme2.5_18713.1_g00003.1, Sme2.5_05116.1_g00004.1, Sme2.5_12727.1_g00001.1, Sme2.5_00295.1_g00005.1, Sme2.5_00691.1_g00004.1, Sme2.5_07210.1_g00006.1, Sme2.5_01918.1_g00002.1, Sme2.5_15810.1_g00001.1, Sme2.5_00205.1_g00007.1, Sme2.5_03545.1_g00004.1, Sme2.5_14505.1_g00001.1, Sme2.5_00031.1_g00018.1, Sme2.5_10430.1_g00002.1, Sme2.5_14380.1_g00001.1, Sme2.5_01907.1_g00017.1, Sme2.5_06619.1_g00012.1, Sme2.5_10258.1_g00003.1, Sme2.5_00688.1_g00010.1, Sme2.5_00136.1_g00012.1, Sme2.5_04319.1_g00005.1,
Sme2.5_27271.1_g00001.1, Sme2.5_02029.1_g00003.1, Sme2.5_00580.1_g00002.1, Sme2.5_04799.1_g00003.1, Sme2.5_03423.1_g00003.1, Sme2.5_00235.1_g00006.1, Sme2.5_05482.1_g00005.1, Sme2.5_03548.1_g00001.1, Sme2.5_00208.1_g00002.1, Sme2.5_09583.1_g00003.1, Sme2.5_00468.1_g00013.1, Sme2.5_00215.1_g00010.1, Sme2.5_00956.1_g00008.1, Sme2.5_21255.1_g00001.1, Sme2.5_01809.1_g00006.1, Sme2.5_02531.1_g00005.1, Sme2.5_09365.1_g00003.1, Sme2.5_10540.1_g00002.1, Sme2.5_12937.1_g00004.1, Sme2.5_00923.1_g00004.1, Sme2.5_21119.1_g00001.1, Sme2.5_04504.1_g00008.1, Sme2.5_00651.1_g00005.1, Sme2.5_00226.1_g00023.1, Sme2.5_02072.1_g00001.1,
Sme2.5_02034.1_g00006.1, Sme2.5_06162.1_g00003.1, Sme2.5_01804.1_g00002.1, Sme2.5_03372.1_g00002.1, Sme2.5_04577.1_g00006.1, Sme2.5_01422.1_g00005.1, Sme2.5_05841.1_g00004.1, Sme2.5_00217.1_g00015.1, Sme2.5_03092.1_g00002.1, Sme2.5_00026.1_g00012.1, Sme2.5_02093.1_g00004.1, Sme2.5_01459.1_g00009.1, Sme2.5_07547.1_g00002.1, Sme2.5_01099.1_g00008.1, Sme2.5_06694.1_g00004.1, Sme2.5_02129.1_g00002.1, Sme2.5_02323.1_g00006.1, Sme2.5_11264.1_g00001.1, Sme2.5_01509.1_g00006.1, Sme2.5_13987.1_g00002.1, Sme2.5_02006.1_g00010.1, Sme2.5_16442.1_g00003.1, Sme2.5_13937.1_g00001.1, Sme2.5_04795.1_g00003.1, Sme2.5_10391.1_g00006.1,
Sme2.5_08079.1_g00002.1, Sme2.5_03618.1_g00003.1, Sme2.5_09768.1_g00004.1, Sme2.5_04270.1_g00008.1, Sme2.5_01178.1_g00003.1, Sme2.5_00080.1_g00003.1, Sme2.5_15259.1_g00002.1, Sme2.5_03986.1_g00002.1, Sme2.5_01121.1_g00001.1, Sme2.5_00094.1_g00002.1, Sme2.5_03801.1_g00002.1, Sme2.5_02570.1_g00004.1, Sme2.5_11764.1_g00002.1, Sme2.5_12512.1_g00003.1, Sme2.5_00524.1_g00003.1, Sme2.5_02994.1_g00009.1, Sme2.5_18889.1_g00002.1, Sme2.5_00384.1_g00004.1, Sme2.5_08564.1_g00002.1, Sme2.5_04291.1_g00003.1, Sme2.5_00831.1_g00012.1, Sme2.5_05132.1_g00002.1, Sme2.5_00582.1_g00012.1, Sme2.5_02796.1_g00001.1, Sme2.5_03455.1_g00001.1,
Sme2.5_09086.1_g00001.1, Sme2.5_21500.1_g00002.1, Sme2.5_00748.1_g00015.1, Sme2.5_05373.1_g00003.1, Sme2.5_01933.1_g00005.1, Sme2.5_15425.1_g00002.1, Sme2.5_08554.1_g00002.1, Sme2.5_03248.1_g00008.1, Sme2.5_06732.1_g00004.1, Sme2.5_01667.1_g00007.1, Sme2.5_01103.1_g00007.1, Sme2.5_09792.1_g00005.1, Sme2.5_14127.1_g00001.1, Sme2.5_13635.1_g00002.1, Sme2.5_01607.1_g00020.1, Sme2.5_00092.1_g00021.1, Sme2.5_20520.1_g00001.1, Sme2.5_02334.1_g00006.1, Sme2.5_05344.1_g00005.1, Sme2.5_17752.1_g00001.1, Sme2.5_24343.1_g00001.1, Sme2.5_00368.1_g00013.1, Sme2.5_00985.1_g00013.1, Sme2.5_03643.1_g00013.1, Sme2.5_00266.1_g00013.1,
Sme2.5_07038.1_g00002.1, Sme2.5_01925.1_g00008.1, Sme2.5_06905.1_g00004.1, Sme2.5_03250.1_g00004.1, Sme2.5_29206.1_g00001.1, Sme2.5_02521.1_g00004.1, Sme2.5_00029.1_g00011.1, Sme2.5_00810.1_g00009.1, Sme2.5_06909.1_g00003.1, Sme2.5_01108.1_g00008.1, Sme2.5_21440.1_g00001.1, Sme2.5_03755.1_g00009.1, Sme2.5_29487.1_g00001.1, Sme2.5_05588.1_g00003.1, Sme2.5_06438.1_g00005.1, Sme2.5_04704.1_g00005.1, Sme2.5_06968.1_g00003.1, Sme2.5_01089.1_g00005.1, Sme2.5_01655.1_g00003.1, Sme2.5_23252.1_g00001.1, Sme2.5_13422.1_g00004.1, Sme2.5_00104.1_g00007.1, Sme2.5_04400.1_g00007.1, Sme2.5_00457.1_g00010.1, Sme2.5_18741.1_g00001.1,
Sme2.5_01113.1_g00001.1, Sme2.5_02849.1_g00009.1, Sme2.5_02215.1_g00005.1, Sme2.5_00683.1_g00001.1, Sme2.5_03315.1_g00005.1, Sme2.5_14192.1_g00002.1, Sme2.5_07435.1_g00002.1, Sme2.5_00173.1_g00002.1, Sme2.5_12387.1_g00002.1, Sme2.5_00105.1_g00030.1, Sme2.5_09798.1_g00002.1, Sme2.5_03170.1_g00007.1, Sme2.5_03388.1_g00002.1, Sme2.5_05918.1_g00002.1, Sme2.5_03708.1_g00001.1, Sme2.5_21364.1_g00001.1, Sme2.5_01781.1_g00002.1, Sme2.5_04678.1_g00005.1, Sme2.5_01063.1_g00002.1, Sme2.5_06012.1_g00003.1, Sme2.5_09053.1_g00002.1, Sme2.5_12828.1_g00002.1, Sme2.5_29629.1_g00001.1, Sme2.5_01366.1_g00005.1, Sme2.5_02265.1_g00006.1,
Sme2.5_15294.1_g00001.1, Sme2.5_05067.1_g00004.1, Sme2.5_00719.1_g00008.1, Sme2.5_01025.1_g00007.1, Sme2.5_05923.1_g00001.1, Sme2.5_00708.1_g00004.1, Sme2.5_01554.1_g00004.1, Sme2.5_07439.1_g00001.1, Sme2.5_01792.1_g00011.1, Sme2.5_11791.1_g00001.1, Sme2.5_03955.1_g00002.1, Sme2.5_00628.1_g00011.1, Sme2.5_13891.1_g00001.1, Sme2.5_07939.1_g00003.1, Sme2.5_12952.1_g00001.1, Sme2.5_00851.1_g00017.1, Sme2.5_10835.1_g00003.1, Sme2.5_00049.1_g00031.1, Sme2.5_01230.1_g00004.1, Sme2.5_11284.1_g00001.1, Sme2.5_00419.1_g00015.1, Sme2.5_01562.1_g00005.1, Sme2.5_00075.1_g00011.1, Sme2.5_05776.1_g00003.1, Sme2.5_01580.1_g00005.1,
Sme2.5_00002.1_g00017.1, Sme2.5_06086.1_g00004.1, Sme2.5_06029.1_g00002.1, Sme2.5_07626.1_g00003.1, Sme2.5_01518.1_g00010.1, Sme2.5_02857.1_g00011.1, Sme2.5_00178.1_g00012.1, Sme2.5_12291.1_g00001.1, Sme2.5_14659.1_g00001.1, Sme2.5_01694.1_g00010.1, Sme2.5_01650.1_g00005.1, Sme2.5_18321.1_g00001.1, Sme2.5_00922.1_g00002.1, Sme2.5_04754.1_g00003.1, Sme2.5_00374.1_g00006.1, Sme2.5_03499.1_g00004.1, Sme2.5_04364.1_g00001.1, Sme2.5_04548.1_g00002.1, Sme2.5_16115.1_g00001.1, Sme2.5_07009.1_g00003.1, Sme2.5_11515.1_g00002.1, Sme2.5_03332.1_g00008.1, Sme2.5_00703.1_g00003.1, Sme2.5_02376.1_g00004.1, Sme2.5_05946.1_g00001.1,
Sme2.5_09222.1_g00006.1, Sme2.5_00667.1_g00017.1, Sme2.5_00266.1_g00019.1, Sme2.5_10204.1_g00001.1, Sme2.5_02571.1_g00013.1, Sme2.5_05423.1_g00002.1, Sme2.5_14994.1_g00001.1, Sme2.5_03371.1_g00002.1, Sme2.5_00505.1_g00010.1, Sme2.5_04196.1_g00008.1, Sme2.5_00187.1_g00003.1, Sme2.5_12958.1_g00002.1, Sme2.5_05447.1_g00004.1, Sme2.5_07927.1_g00002.1, Sme2.5_05668.1_g00001.1, Sme2.5_05115.1_g00005.1, Sme2.5_05104.1_g00007.1, Sme2.5_15054.1_g00001.1, Sme2.5_00073.1_g00015.1, Sme2.5_01128.1_g00004.1, Sme2.5_00167.1_g00001.1, Sme2.5_16454.1_g00001.1, Sme2.5_09859.1_g00002.1, Sme2.5_01454.1_g00010.1, Sme2.5_02846.1_g00003.1,
Sme2.5_03268.1_g00005.1, Sme2.5_07776.1_g00006.1, Sme2.5_10506.1_g00003.1, Sme2.5_08903.1_g00001.1, Sme2.5_00955.1_g00012.1, Sme2.5_00722.1_g00005.1, Sme2.5_02490.1_g00006.1, Sme2.5_07053.1_g00001.1, Sme2.5_20603.1_g00002.1, Sme2.5_04809.1_g00005.1, Sme2.5_07004.1_g00002.1, Sme2.5_00034.1_g00014.1, Sme2.5_11371.1_g00001.1, Sme2.5_01994.1_g00006.1, Sme2.5_12100.1_g00003.1, Sme2.5_06494.1_g00003.1, Sme2.5_13839.1_g00002.1, Sme2.5_00303.1_g00013.1, Sme2.5_08207.1_g00001.1, Sme2.5_05922.1_g00005.1, Sme2.5_04661.1_g00002.1, Sme2.5_02761.1_g00004.1, Sme2.5_02139.1_g00008.1, Sme2.5_00167.1_g00007.1, Sme2.5_01502.1_g00005.1,
Sme2.5_01992.1_g00009.1, Sme2.5_01974.1_g00004.1, Sme2.5_00461.1_g00007.1, Sme2.5_02078.1_g00006.1, Sme2.5_01146.1_g00010.1, Sme2.5_03011.1_g00005.1, Sme2.5_10857.1_g00001.1, Sme2.5_00222.1_g00020.1, Sme2.5_02992.1_g00004.1, Sme2.5_20262.1_g00001.1, Sme2.5_04854.1_g00003.1, Sme2.5_02156.1_g00002.1, Sme2.5_00943.1_g00012.1, Sme2.5_00094.1_g00026.1, Sme2.5_00223.1_g00015.1, Sme2.5_10022.1_g00001.1, Sme2.5_02715.1_g00004.1, Sme2.5_06927.1_g00003.1, Sme2.5_02779.1_g00003.1, Sme2.5_02520.1_g00005.1, Sme2.5_02072.1_g00002.1, Sme2.5_13573.1_g00001.1, Sme2.5_07086.1_g00002.1, Sme2.5_07048.1_g00004.1, Sme2.5_00662.1_g00012.1,
Sme2.5_04532.1_g00002.1, Sme2.5_03205.1_g00010.1, Sme2.5_12588.1_g00001.1, Sme2.5_05156.1_g00004.1, Sme2.5_02381.1_g00006.1, Sme2.5_01713.1_g00008.1, Sme2.5_24665.1_g00002.1, Sme2.5_04822.1_g00005.1, Sme2.5_01370.1_g00003.1, Sme2.5_09859.1_g00001.1, Sme2.5_01103.1_g00006.1, Sme2.5_01233.1_g00004.1, Sme2.5_03163.1_g00001.1, Sme2.5_02182.1_g00002.1, Sme2.5_06656.1_g00006.1, Sme2.5_07642.1_g00004.1, Sme2.5_11480.1_g00002.1, Sme2.5_11015.1_g00001.1, Sme2.5_15592.1_g00002.1, Sme2.5_15425.1_g00001.1, Sme2.5_00445.1_g00011.1, Sme2.5_05023.1_g00002.1, Sme2.5_02648.1_g00001.1, Sme2.5_00525.1_g00003.1, Sme2.5_08994.1_g00002.1,
Sme2.5_04239.1_g00005.1, Sme2.5_03099.1_g00002.1, Sme2.5_14385.1_g00001.1, Sme2.5_17853.1_g00001.1, Sme2.5_02904.1_g00006.1, Sme2.5_05211.1_g00006.1, Sme2.5_00225.1_g00008.1, Sme2.5_01645.1_g00011.1, Sme2.5_13693.1_g00001.1, Sme2.5_04041.1_g00002.1, Sme2.5_13975.1_g00001.1, Sme2.5_01010.1_g00006.1, Sme2.5_06789.1_g00001.1, Sme2.5_02924.1_g00008.1, Sme2.5_02987.1_g00001.1, Sme2.5_12515.1_g00001.1, Sme2.5_01313.1_g00007.1, Sme2.5_03157.1_g00004.1, Sme2.5_05360.1_g00002.1, Sme2.5_25155.1_g00001.1, Sme2.5_01198.1_g00010.1, Sme2.5_20046.1_g00001.1, Sme2.5_00215.1_g00009.1, Sme2.5_04676.1_g00004.1, Sme2.5_01248.1_g00004.1,
Sme2.5_05855.1_g00005.1, Sme2.5_00739.1_g00001.1, Sme2.5_28060.1_g00001.1, Sme2.5_07388.1_g00002.1, Sme2.5_01853.1_g00009.1, Sme2.5_08426.1_g00002.1, Sme2.5_13807.1_g00002.1, Sme2.5_00880.1_g00010.1, Sme2.5_21225.1_g00001.1, Sme2.5_10659.1_g00003.1, Sme2.5_03789.1_g00006.1, Sme2.5_01553.1_g00008.1, Sme2.5_08600.1_g00002.1, Sme2.5_10741.1_g00001.1, Sme2.5_22091.1_g00001.1, Sme2.5_04781.1_g00012.1, Sme2.5_08457.1_g00003.1, Sme2.5_02547.1_g00006.1, Sme2.5_01951.1_g00008.1, Sme2.5_02106.1_g00003.1, Sme2.5_00161.1_g00001.1, Sme2.5_08776.1_g00002.1, Sme2.5_00193.1_g00005.1, Sme2.5_13825.1_g00001.1, Sme2.5_02745.1_g00001.1,
Sme2.5_03527.1_g00002.1, Sme2.5_06147.1_g00001.1, Sme2.5_00136.1_g00011.1, Sme2.5_09640.1_g00002.1, Sme2.5_04740.1_g00003.1, Sme2.5_04740.1_g00006.1, Sme2.5_00162.1_g00011.1, Sme2.5_05906.1_g00004.1, Sme2.5_13379.1_g00001.1, Sme2.5_02517.1_g00009.1, Sme2.5_01474.1_g00001.1, Sme2.5_00074.1_g00009.1, Sme2.5_05025.1_g00002.1, Sme2.5_03071.1_g00007.1, Sme2.5_01093.1_g00008.1, Sme2.5_01253.1_g00008.1, Sme2.5_01907.1_g00007.1, Sme2.5_00535.1_g00007.1, Sme2.5_01540.1_g00007.1, Sme2.5_02829.1_g00006.1, Sme2.5_05665.1_g00001.1, Sme2.5_22830.1_g00001.1, Sme2.5_00336.1_g00005.1, Sme2.5_20101.1_g00001.1, Sme2.5_00432.1_g00013.1,
Sme2.5_00827.1_g00005.1, Sme2.5_21131.1_g00001.1, Sme2.5_00563.1_g00012.1, Sme2.5_02694.1_g00005.1, Sme2.5_01481.1_g00007.1, Sme2.5_03746.1_g00004.1, Sme2.5_00166.1_g00007.1, Sme2.5_00264.1_g00024.1, Sme2.5_04861.1_g00002.1, Sme2.5_15427.1_g00002.1, Sme2.5_00766.1_g00011.1, Sme2.5_04467.1_g00007.1, Sme2.5_29957.1_g00001.1, Sme2.5_08033.1_g00004.1, Sme2.5_22066.1_g00001.1, Sme2.5_02863.1_g00002.1, Sme2.5_04924.1_g00003.1, Sme2.5_00949.1_g00014.1, Sme2.5_00250.1_g00002.1, Sme2.5_07976.1_g00002.1, Sme2.5_05511.1_g00005.1, Sme2.5_09379.1_g00002.1, Sme2.5_02662.1_g00007.1, Sme2.5_10917.1_g00002.1, Sme2.5_00378.1_g00018.1,
Sme2.5_07208.1_g00001.1, Sme2.5_00603.1_g00004.1, Sme2.5_02068.1_g00001.1, Sme2.5_11685.1_g00001.1, Sme2.5_03331.1_g00001.1, Sme2.5_14472.1_g00002.1, Sme2.5_04092.1_g00006.1, Sme2.5_00554.1_g00010.1, Sme2.5_01806.1_g00004.1, Sme2.5_01521.1_g00013.1, Sme2.5_03757.1_g00005.1, Sme2.5_02008.1_g00001.1, Sme2.5_01907.1_g00008.1, Sme2.5_03404.1_g00003.1, Sme2.5_05598.1_g00002.1, Sme2.5_01928.1_g00001.1, Sme2.5_17320.1_g00002.1, Sme2.5_02014.1_g00006.1, Sme2.5_04862.1_g00005.1, Sme2.5_16405.1_g00001.1, Sme2.5_06733.1_g00002.1, Sme2.5_04552.1_g00002.1, Sme2.5_07236.1_g00002.1, Sme2.5_00105.1_g00019.1, Sme2.5_03568.1_g00007.1

Regulon: Sme2.5_00622.1_g00011.1 targets
